EMBL GEMs Pantoea rwandensis ND04: Reactions with no subsystem
Organism: Pantoea rwandensis ND04
13 reactions and 15 genes.

reaction | equation | compartment | EC | gene rule | PMID
Oxygen Independent coproporphyrinogen-III oxidase | 2 S-Adenosyl-L-methionine + Coproporphyrinogen III + 2 NADPH + 2 Ferredoxin (oxidized form 4:2) -> 2 CO2 + 2 5'-Deoxyadenosine + 2 H+ + 2 L-Methionine + 2 NADP+ + Protoporphyrinogen IX + 2 Ferredoxin (reduced form 4:2) | cytosol | - | WP_038649575.1 | -
Biomass reaction | 0.000215957 10-Formyltetrahydrofolate + 0.497466 L-Alanine + 0.000215957 S-Adenosyl-L-methionine + 0.286451 L-Arginine + 0.233442 L-Asparagine + 0.233442 L-Aspartate + 52.4155 ATP + 0.00504062 Calcium + 0.00504062 Chloride + 0.000557809 CoA + 9.68419e-05 Co2+ + 0.129292 CTP + 0.000686609 Cu2+ + 0.0886878 L-Cysteine + 0.0253397 DATP + 0.0261638 DCTP + 0.0261638 DGTP + 0.0253397 DTTP + 0.000215957 FAD + 0.00650293 Fe2+ + 0.00756142 Fe3+ + 0.254849 L-Glutamine + 0.254849 L-Glutamate + 0.59329 Glycine + 0.208303 GTP + 47.0666 H2O + 0.0917461 L-Histidine + 0.281354 L-Isoleucine + 0.189029 Potassium + 0.436303 L-Leucine + 0.332324 L-Lysine + 0.148832 L-Methionine + 0.00840103 Magnesium + 0.000215957 5,10-Methylenetetrahydrofolate + 0.000669178 Mn2+ + 9.68419e-05 Menaquinol 8 + 0.00177318 NAD+ + 0.000432883 NADP+ + 0.179414 L-Phenylalanine + 0.214074 L-Proline + 0.000215957 Pyridoxal 5'-phosphate + 0.000215957 Riboflavin + 0.208977 L-Serine + 0.004201 Sulfate + 0.000215957 5,6,7,8-Tetrahydrofolate + 0.000215957 Thiamine diphosphate + 0.245675 L-Threonine + 0.0550478 L-Tryptophan + 0.133541 L-Tyrosine + 0.0968419 Undecaprenyl-diphospho-N-acetylmuramoyl-(N-acetylglucosamine)-L-ala-D-glu-meso-2,6-diaminopimeloyl-D-ala-D-ala + 0.139553 UTP + 0.409798 L-Valine + 0.000330231 Zinc -> 52.2462 ADP + 52.2462 H+ + 52.242 Phosphate + 0.749462 Diphosphate | cytosol | - | - | -
Flavodoxin reductase (NADPH) | H+ + NADPH + Flavodoxin (oxidized) - obsolete -> NADP+ + Flavodoxin (reduced) - obsolete | cytosol | 1.19.1.1, 1.19.1. | (WP_034829111.1 and WP_038644081.1) or (WP_038643837.1 and WP_038644441.1) or (WP_038643837.1 and WP_038645009.1) or (WP_038644081.1 and WP_038645015.1) | -
Glutaredoxin reductase | Glutaredoxin (oxidized) + 2 Reduced glutathione -> Glutaredoxin (reduced) + Oxidized glutathione | cytosol | 1.8.4.2 | WP_007885328.1 or WP_034820748.1 or WP_038647284.1 or WP_038647630.1 | -
SCYSSL | 2 Reduced glutathione + S-Sulfo-L-cysteine <-> L-Cysteine + Oxidized glutathione + H+ + Sulfite | cytosol | - | - | -
Acetohydroxy acid isomeroreductase | (S)-2-Acetolactate + H+ + NADPH -> (R)-2,3-Dihydroxy-3-methylbutanoate + NADP+ | cytosol | 1.1.1.86 | WP_038644132.1 | -
3-ketoacyl-CoA thiolase | 3-Oxohexanoyl-CoA + CoA -> Acetyl-CoA + Butanoyl-CoA | cytosol | 2.3.1.9 | WP_038643767.1 or WP_038645655.1 | -
3-ketoacyl-CoA thiolase | 3-Oxooctanoyl-CoA + CoA -> Acetyl-CoA + Hexanoyl-CoA (n-C6:0CoA) | cytosol | 2.3.1.9 | WP_038643767.1 or WP_038645655.1 | -
3-ketoacyl-CoA thiolase | 3-Oxodecanoyl-CoA + CoA -> Acetyl-CoA + Octanoyl-CoA (n-C8:0CoA) | cytosol | 2.3.1.9 | WP_038643767.1 or WP_038645655.1 | -
3-ketoacyl-CoA thiolase | 3-Oxododecanoyl-CoA + CoA -> Acetyl-CoA + Decanoyl-CoA (n-C10:0CoA) | cytosol | 2.3.1.9 | WP_038643767.1 or WP_038645655.1 | -
3-ketoacyl-CoA thiolase | 3-Oxotetradecanoyl-CoA + CoA -> Acetyl-CoA + Dodecanoyl-CoA (n-C12:0CoA) | cytosol | 2.3.1.9 | WP_038643767.1 or WP_038645655.1 | -
3-ketoacyl-CoA thiolase | 3-Oxohexadecanoyl-CoA + CoA -> Acetyl-CoA + Tetradecanoyl-CoA (n-C14:0CoA) | cytosol | 2.3.1.9 | WP_038643767.1 or WP_038645655.1 | -
Phosphonate hydrogenase (periplasm) | H2O + Phosphonate -> H2 + Phosphate | periplasm | - | WP_038646403.1 | -